Organism: Utricularia gibba
Source: MapMan bin assignment (PLAZA 5.0)

Genes assigned to this bin (1):
- unitig_748.g7524

MapMan bin: Chromatin organisation > post-translational histone modification > histone deacetylation > HD1 histone deacetylase family > class-III histone deacetylase
Identifier: 12.3.2.1.3
Parent bin: Chromatin organisation > post-translational histone modification > histone deacetylation > HD1 histone deacetylase family
